Organism: Arabidopsis thaliana
Source: MapMan bin assignment (MapMan store resource 532)

DCMP deaminase (1):
- AT3G48540 (Cytidine/deoxycytidylate deaminase family protein)

Deoxyuridine triphosphatase (1):
- DUT1 (DUTP-PYROPHOSPHATASE-LIKE 1)

Deoxyguanidine triphosphatase (2):
- AT5G40270 (HD domain-containing metal-dependent phosphohydrolase family protein)
- AT5G40290 (HD domain-containing metal-dependent phosphohydrolase family protein)

MapMan bin: Nucleotide metabolism > deoxynucleotides > catabolism
Identifier: 6.3.3
Parent bin: Nucleotide metabolism > deoxynucleotides
Child terms with annotated genes: Nucleotide metabolism > deoxynucleotides > catabolism > dCMP deaminase (1); Nucleotide metabolism > deoxynucleotides > catabolism > deoxyuridine triphosphatase (DUT) (1); Nucleotide metabolism > deoxynucleotides > catabolism > deoxyguanidine triphosphatase (VEN4) (2)
